Pathway: One carbon pool by folate - Sinorhizobium garamanticum
KEGG pathway egi00670
Organism: Sinorhizobium garamanticum (Prokaryotes > Bacteria > Alphaproteobacteria > Sinorhizobium)
Genes are placed on KEGG's reference pathway by orthology. The organism may not use every step.
Class: Metabolism > Metabolism of cofactors and vitamins

[C1-unit interconversion, prokaryotes (module M00140, complete in this genome)]
Step 1: Tetrahydrofolate <=> 5,10-Methylenetetrahydrofolate. 5,10-Methylenetetrahydrofolate + Glycine + H2O <=> Tetrahydrofolate + L-Serine (R00945, EC 2.1.2.1). Catalysed by glycine hydroxymethyltransferase: PZN02_003918.
Step 2: 5,10-Methylenetetrahydrofolate <=> 5,10-Methenyltetrahydrofolate. 5,10-Methylenetetrahydrofolate + NADP+ <=> 5,10-Methenyltetrahydrofolate + NADPH (R01220, EC 1.5.1.5). Catalysed by methylenetetrahydrofolate dehydrogenase (NADP+) / methenyltetrahydrofolate cyclohydrolase: folD (PZN02_000543).
Step 3: 5,10-Methenyltetrahydrofolate <=> 10-Formyltetrahydrofolate. 5,10-Methenyltetrahydrofolate + H2O <=> 10-Formyltetrahydrofolate + H+ (R01655, EC 3.5.4.9). Catalysed by methylenetetrahydrofolate dehydrogenase (NADP+) / methenyltetrahydrofolate cyclohydrolase: folD.
Step 4: 10-Formyltetrahydrofolate <=> Tetrahydrofolate. Tetrahydrofolate + Formate + ATP <=> ADP + Orthophosphate + 10-Formyltetrahydrofolate (R00943, EC 6.3.4.3). Catalysed by formate--tetrahydrofolate ligase: PZN02_002307.

[Betaine biosynthesis, choline => betaine (module M00555, complete in this genome)]
Step 1: Choline => Betaine aldehyde. Choline + Acceptor <=> Betaine aldehyde + Reduced acceptor (R01025, EC 1.1.99.1). Catalysed by choline dehydrogenase: betA (PZN02_000183).
Step 2: Betaine aldehyde => Betaine. Betaine aldehyde + NAD+ + H2O <=> Betaine + NADH + 2 H+ (R02565, EC 1.2.1.8). Catalysed by betaine-aldehyde dehydrogenase: betB (PZN02_000182), PZN02_001551, PZN02_004542. Alternatively: Betaine aldehyde + NADP+ + H2O <=> Betaine + NADPH + 2 H+ (R02566, EC 1.2.1.8). Catalysed by betaine-aldehyde dehydrogenase: betB, PZN02_001551, PZN02_004542.

[Methionine degradation (module M00035, partly present)]
Step 1: L-Methionine => S-Adenosyl-L-methionine. Orthophosphate + Diphosphate + S-Adenosyl-L-methionine <=> ATP + L-Methionine + H2O (R00177, EC 2.5.1.6). Catalysed by S-adenosylmethionine synthetase: metK (PZN02_000802).
Step 2: S-Adenosyl-L-methionine => S-Adenosyl-L-homocysteine. Reaction R04858. No gene is listed for this step.
Step 3: S-Adenosyl-L-homocysteine => L-Homocysteine. S-Adenosyl-L-homocysteine + H2O <=> Adenosine + L-Homocysteine (R00192, EC 3.13.2.1). Catalysed by adenosylhomocysteinase: ahcY (PZN02_001210).
Step 4: L-Serine + L-Homocysteine => L-Cystathionine. Reaction R01290. No gene is listed for this step.

[Further reactions]
N,N-Dimethylglycine => Sarcosine. N,N-Dimethylglycine + Tetrahydrofolate + Electron-transferring flavoprotein <=> Sarcosine + 5,10-Methylenetetrahydrofolate + Reduced electron-transferring flavoprotein (R01565, EC 1.5.8.4). Catalysed by dimethylglycine dehydrogenase: PZN02_002416.
5-Methyltetrahydrofolate <=> Tetrahydrofolate. 5-Methyltetrahydrofolate + L-Homocysteine <=> Tetrahydrofolate + L-Methionine (R00946, EC 2.1.1.13). Catalysed by 5-methyltetrahydrofolate--homocysteine methyltransferase: metH (PZN02_001550), PZN02_003114, bmt (PZN02_003133).
Tetrahydrofolate <=> 5,10-Methylenetetrahydrofolate. [Protein]-S8-aminomethyldihydrolipoyllysine + Tetrahydrofolate <=> Dihydrolipoylprotein + 5,10-Methylenetetrahydrofolate + Ammonia (R04125, EC 2.1.2.10). Catalysed by glycine cleavage system T protein (aminomethyltransferase): gcvT (PZN02_003376).
5,10-Methylenetetrahydrofolate <=> Dihydrofolate. dUMP + 5,10-Methylenetetrahydrofolate <=> Dihydrofolate + dTMP (R02101, EC 2.1.1.45). Catalysed by thymidylate synthase: PZN02_002566.
Dihydrofolate <=> Tetrahydrofolate. Tetrahydrofolate + NAD+ <=> Dihydrofolate + NADH + H+ (R00936, EC 1.5.1.3). Catalysed by dihydrofolate reductase: PZN02_002568.
Dihydrofolate <=> Tetrahydrofolate. Tetrahydrofolate + NADP+ <=> Dihydrofolate + NADPH + H+ (R00939, EC 1.5.1.3). Catalysed by dihydrofolate reductase: PZN02_002568.
5,10-Methylenetetrahydrofolate => 5-Methyltetrahydrofolate. 5-Methyltetrahydrofolate + NAD+ <=> 5,10-Methylenetetrahydrofolate + NADH + H+ (R07168, EC 1.5.1.54). Catalysed by methylenetetrahydrofolate reductase (NADH): metF (PZN02_002484), PZN02_003115.
5,10-Methenyltetrahydrofolate => Folinic acid. Folinic acid <=> 5,10-Methenyltetrahydrofolate + H2O (R02300, EC 2.1.2.10). Catalysed by glycine cleavage system T protein (aminomethyltransferase): gcvT.
Folinic acid => 5,10-Methenyltetrahydrofolate. ATP + Folinic acid + H+ <=> ADP + Orthophosphate + 5,10-Methenyltetrahydrofolate (R02301, EC 6.3.3.2). Catalysed by 5-formyltetrahydrofolate cyclo-ligase: PZN02_001806.
5,10-Methenyltetrahydrofolate => Tetrahydrofolate. 5'-Phosphoribosylglycinamide + 5,10-Methenyltetrahydrofolate + H2O <=> 5'-Phosphoribosyl-N-formylglycinamide + Tetrahydrofolate (R04326, EC 2.1.2.2). Catalysed by phosphoribosylglycinamide formyltransferase 1: purN (PZN02_003944).
10-Formyltetrahydrofolate => Tetrahydrofolate. 10-Formyltetrahydrofolate + H2O <=> Formate + Tetrahydrofolate (R00944, EC 3.5.1.10). Catalysed by formyltetrahydrofolate deformylase: purU (PZN02_001620), purU (PZN02_004771), purU (PZN02_005826).
10-Formyltetrahydrofolate <=> Tetrahydrofolate. 10-Formyltetrahydrofolate + 5'-Phosphoribosylglycinamide <=> Tetrahydrofolate + 5'-Phosphoribosyl-N-formylglycinamide (R04325, EC 2.1.2.2). Catalysed by phosphoribosylglycinamide formyltransferase 1: purN.
10-Formyltetrahydrofolate <=> Tetrahydrofolate. 10-Formyltetrahydrofolate + 1-(5'-Phosphoribosyl)-5-amino-4-imidazolecarboxamide <=> Tetrahydrofolate + 1-(5'-Phosphoribosyl)-5-formamido-4-imidazolecarboxamide (R04560, EC 2.1.2.3). Catalysed by phosphoribosylaminoimidazolecarboxamide formyltransferase / IMP cyclohydrolase: purH (PZN02_001271).
Folate => Tetrahydrofolate. Tetrahydrofolate + 2 NAD+ <=> Folate + 2 NADH + 2 H+ (R00937, EC 1.5.1.3). Catalysed by dihydrofolate reductase: PZN02_002568.
Folate => Tetrahydrofolate. Tetrahydrofolate + 2 NADP+ <=> Folate + 2 NADPH + 2 H+ (R00940, EC 1.5.1.3). Catalysed by dihydrofolate reductase: PZN02_002568.
Folate <=> Dihydrofolate. Dihydrofolate + NAD+ <=> Folate + NADH + H+ (R02235, EC 1.5.1.3). Catalysed by dihydrofolate reductase: PZN02_002568.
Folate <=> Dihydrofolate. Dihydrofolate + NADP+ <=> Folate + NADPH + H+ (R02236, EC 1.5.1.3). Catalysed by dihydrofolate reductase: PZN02_002568.

[Other genes on the map]
gcvP (PZN02_003374): aminomethyl-transferring glycine dehydrogenase [K00281; EC 1.4.4.2]
lpdA (PZN02_001485): dihydrolipoyl dehydrogenase [K00382; EC 1.8.1.4]
lpdA (PZN02_001622): dihydrolipoyl dehydrogenase [K00382; EC 1.8.1.4]
lpdA (PZN02_003665): dihydrolipoyl dehydrogenase [K00382; EC 1.8.1.4]
gcvH (PZN02_003375): glycine cleavage system protein GcvH [K02437]

[Modules complete in this genome]
Tetrahydrofolate biosynthesis, GTP => THF (M00126)
C1-unit interconversion, prokaryotes (M00140)
Betaine biosynthesis, choline => betaine (M00555)
Glycine cleavage system (M00621)
